One subsystem of AGORA2 Anaerostipes hadrus ERR1022326, a genome-scale metabolic model of Anaerostipes hadrus ERR1022326, version 2.01: 3 reactions and 5 genes.

- NAD+ + Prephenate -> 3-(4-hydroxyphenyl)pyruvate + CO2 + NADH in the cytosol. prephenate dehydrogenase (EC 1.3.1.12), encoded by ERR1022326.contigs.RAST.CDS.1181.
- 2-Oxoglutarate + L-tyrosine <-> 3-(4-hydroxyphenyl)pyruvate + L-glutamate in the cytosol. Tyrosine Transaminase (EC 2.6.1.1, 2.6.1.5, 2.6.1.57, 2.6.1.9), encoded by (ERR1022326.contigs.RAST.CDS.2834 or ERR1022326.contigs.RAST.CDS.1487 or ERR1022326.contigs.RAST.CDS.1829) or ERR1022326.contigs.RAST.CDS.2834 or (unknown gene and ERR1022326.contigs.RAST.CDS.2833).
- NADP+ + Prephenate -> 3-(4-hydroxyphenyl)pyruvate + CO2 + NADPH in the cytosol. PrephenateNADP+ oxidoreductase(decarboxylating) (EC 1.3.1.13), encoded by ERR1022326.contigs.RAST.CDS.1181.

Subsystem: Tyrosine metabolism